# Autophagy - animal - Chelonia mydas (green sea turtle)
KEGG pathway cmy04140
Organism: Chelonia mydas (green sea turtle) (Eukaryotes > Animals > Reptiles > Testudines)
Derived from the reference map by orthology, which does not show that the pathway is active here.
Class: Cellular Processes > Transport and catabolism

Autophagy (or macroautophagy) is a cellular catabolic pathway involving in protein degradation, organelle turnover, and non-selective breakdown of cytoplasmic components, which is evolutionarily conserved among eukaryotes and exquisitely regulated. This progress initiates with production of the autophagosome, a double-membrane intracellular structure of reticular origin that engulfs cytoplasmic contents and ultimately fuses with lysosomes for cargo degradation. Autophagy is regulated in response to extra- or intracellular stress and signals such as starvation, growth factor deprivation and ER stress. Constitutive level of autophagy plays an important role in cellular homeostasis and maintains quality control of essential cellular components.

Interactions and regulation (reference wiring, genes placed by orthology):
  The complex of IGF1R + INS activates IRS1 group (IRS1, IRS2, IRS4, 119565054 [IRS1]).
  The complex of IGF1R + INS indirectly activates HRAS group (HRAS, KRAS, MRAS, RRAS2, RRAS, 102943017 [KRAS]).
  IRS1 group activates PIK3CA group (PIK3CA, PIK3CD, PIK3CB, PIK3R2, PIK3R1, 119565006 [PIK3CA_B_D], 102941819 [PIK3R1_2_3]).
  PIK3CA group activates Phosphatidylinositol-3,4,5-trisphosphate by phosphorylation.
  Phosphatidylinositol-3,4,5-trisphosphate activates PDPK1.
  PDPK1 activates AKT3/AKT1/AKT2 by phosphorylation.
  AKT3/AKT1/AKT2 inhibits the complex of TSC2 + TSC1 by phosphorylation.
  The complex of TSC2 + TSC1 inhibits RHEB.
  RHEB activates the complex of RPTOR + DEPTOR/102943048 [DEPTOR] + MTOR + MLST8.
  The complex of RPTOR + DEPTOR/102943048 [DEPTOR] + MTOR + MLST8 activates IGBP1 and RPS6KB2/RPS6KB1.
  The complex of RPTOR + DEPTOR/102943048 [DEPTOR] + MTOR + MLST8 inhibits ULK1/ULK2 and ATG13 by phosphorylation.
  RPS6KB2/RPS6KB1 indirectly inhibits IRS1 group.
  IGBP1 activates PPP2CB/PPP2CA.
  PPP2CB/PPP2CA inhibits ULK1/ULK2 by dephosphorylation.
  ULK1/ULK2 activates ATG2B/ATG2A, RB1CC1, ATG13, BECN1, AMBRA1 and SMCR8 by phosphorylation.
  ULK1/ULK2 activates ATG14.
  ULK1/ULK2 binds ATG101.
  ATG13 activates ATG9A, ATG14 and VMP1.
  ATG13 binds RB1CC1 and ATG101.
  RB1CC1 activates ATG16L1/ATG16L2.
  VMP1 activates BECN1.
  BECN1 activates NRBF2 and PIK3C3.
  NRBF2 activates PIK3C3.
  PIK3C3 activates 1-Phosphatidyl-D-myo-inositol by phosphorylation.
  ATG14 activates NRBF2.
  ATG14 binds BECN1.
  ATG2B/ATG2A binds WIPI2 group (WIPI2, WIPI1, WDR45, WDR45B).
  WIPI2 group activates ATG16L1/ATG16L2.
  AMBRA1 activates BECN1 by phosphorylation.
  AMBRA1 activates TRAF6.
  TRAF6 activates ULK1/ULK2 by ubiquitination.
  HRAS group indirectly activates PDPK1.
  HRAS group activates RAF1.
  RAF1 activates MAP2K1/MAP2K2 by phosphorylation.
  MAP2K1/MAP2K2 activates MAPK3/MAPK1 by phosphorylation.
  MAPK3/MAPK1 activates the complex of TSC2 + TSC1 by phosphorylation.
  PTEN inhibits Phosphatidylinositol-3,4,5-trisphosphate by dephosphorylation.
  DEPTOR/102943048 [DEPTOR] inhibits MTOR.
  The complex of TBK1 + TANK activates SMCR8 by phosphorylation.
  The complex of C9orf72 + WDR41 + SMCR8 activates RAB8A/RAB39B/102948372 [RAB39B].
  RAB8A/RAB39B/102948372 [RAB39B] binds GDP.
  RAB8A/RAB39B/102948372 [RAB39B] binds GTP.
  RAB8A/RAB39B/102948372 [RAB39B] activates SQSTM1.
  RAB1A/102938716 [RAB1A] activates C9orf72.
  C9orf72 binds ULK1/ULK2, ATG13 and RB1CC1.
  HIF1A indirectly activates DDIT4 and BNIP3.
  BNIP3 inhibits RHEB and the complex of BCL2 + BCL2L1.
  The complex of BCL2 + BCL2L1 inhibits BECN1.
  DDIT4 activates the complex of TSC2 + TSC1.
  PRKCD activates MAPK10/MAPK9/MAPK8.
  MAPK10/MAPK9/MAPK8 inhibits the complex of BCL2 + BCL2L1 by phosphorylation.
  The complex of 102931028 [RRAGA_B] + RRAGC/RRAGD activates the complex of RPTOR + DEPTOR/102943048 [DEPTOR] + MTOR + MLST8.
  MLST8 binds MTOR.
  STK11 activates PRKAA2/PRKAA1 by phosphorylation.
  PRKAA2/PRKAA1 activates the complex of TSC2 + TSC1 by phosphorylation.
  PRKAA2/PRKAA1 inhibits RPTOR by phosphorylation.
  RPTOR binds MTOR.
  CAMKK2 activates PRKAA2/PRKAA1 by phosphorylation.
  MAP3K7 activates PRKAA2/PRKAA1 by phosphorylation.
  PRKACB group (PRKACB, 102930962 [PKA], 102937534 [PKA], 102937758 [PKA], 119564816 [PKA]) inhibits PRKAA2/PRKAA1, ULK1/ULK2, ATG13 and GABARAPL2 group (GABARAPL2, MAP1LC3C, MAP1LC3A, MAP1LC3B, 102944349 [GABARAP], 102943327 [MAP1LC], 102946118 [MAP1LC]) by phosphorylation.
  ITPR1 inhibits BECN1.
  TP53INP2 activates VMP1 and GABARAPL2 group.
  STX17 activates ATG14.
  SUPT20H activates ATG9A.
  SH3GLB1 activates UVRAG and ATG9A.
  UVRAG indirectly inhibits ATG14.
  UVRAG activates RUBCN and BECN1.
  RUBCN indirectly inhibits PIK3C3.
  ERN2/ERN1 indirectly activates MAPK10/MAPK9/MAPK8.
  EIF2AK3 phosphorylates EIF2S1.
  EIF2AK4 phosphorylates EIF2S1.
  DAPK3 group (DAPK3, DAPK2, DAPK1, 102939739 [DAPK]) activates BECN1 by phosphorylation.
  BAD inhibits the complex of BCL2 + BCL2L1.
  HMGB1 activates BECN1.
  PIK3R4 activates PIK3C3.
  MTMR4/MTMR3 inhibits 1-Phosphatidyl-1D-myo-inositol 3-phosphate by dephosphorylation.
  1-Phosphatidyl-1D-myo-inositol 3-phosphate activates WIPI2 group and ZFYVE1.
  MTMR14 inhibits 1-Phosphatidyl-1D-myo-inositol 3-phosphate by dephosphorylation.
  ATG7 activates ATG12 and GABARAPL2 group.
  ATG12 binds ATG5.
  ATG10 activates ATG12.
  ATG16L1/ATG16L2 binds the complex of ATG5 + ATG12.
  RAB33B activates ATG16L1/ATG16L2.
  The complex of ATG12 + ATG5 + ATG16L1/ATG16L2 activates ATG3.
  The complex of ATG12 + ATG5 + ATG16L1/ATG16L2 indirectly activates GABARAPL2 group.
  ATG3 activates GABARAPL2 group.
  PRKCQ indirectly activates GABARAPL2 group.
  ATG4B group (ATG4B, ATG4D, ATG4C, ATG4A) activates GABARAPL2 group.
  CFLAR inhibits ATG3.
  Phosphatidylethanolamine binds GABARAPL2 group.
  GABARAPL2 group binds SQSTM1 group (SQSTM1, NBR1, OPTN, CALCOCO2, TAX1BP1, WDFY3).
  SQSTM1 group binds UBA52 group (UBA52, RPS27A, UBB, UBC).
  STX17 binds SNAP29.
  SNAP29 binds VAMP8.
  YKT6 binds SNAP29.
  SNAP29 binds STX7.
  GABARAPL2 group binds EPG5, PLEKHM1, HMBS group (HMBS, VPS11, VPS16, VPS18, VPS33A, VPS39, VPS41), BIRC6 and GORASP1/GORASP2.
  EPG5 binds RAB7A/RAB7B.
  GORASP1/GORASP2 binds LAMP2/LAMP1.
  HMBS group binds RAB7A/RAB7B.
  PLEKHM1 binds RAB7A/RAB7B.

Genes:
  PIK3C3 (102940165): phosphatidylinositol 3-kinase catalytic subunit type 3 isoform X1 [K00914; EC 2.7.1.137]
  PIK3CA (102929971): phosphatidylinositol 4,5-bisphosphate 3-kinase catalytic subunit alpha isoform isoform X1 [K00922; EC 2.7.1.153]
  PIK3CD (102932183): phosphatidylinositol 4,5-bisphosphate 3-kinase catalytic subunit delta isoform isoform X1 [K00922; EC 2.7.1.153]
  PIK3CB (102936956): phosphatidylinositol 4,5-bisphosphate 3-kinase catalytic subunit beta isoform isoform X4 [K00922; EC 2.7.1.153]
  119565006: phosphatidylinositol 4,5-bisphosphate 3-kinase catalytic subunit alpha isoform isoform X1 [K00922; EC 2.7.1.153]
  PTEN (102941367): phosphatidylinositol 3,4,5-trisphosphate 3-phosphatase and dual-specificity protein phosphatase PTEN isoform X2 [K01110; EC 3.1.3.16, 3.1.3.48, 3.1.3.67]
  CTSB (102930234): cathepsin B [K01363; EC 3.4.22.1]
  CTSL (102934541): procathepsin L [K01365; EC 3.4.22.15]
  102948310: procathepsin L [K01365; EC 3.4.22.15]
  CTSD (102948221): cathepsin D [K01379; EC 3.4.23.5]
  119564902: LOW QUALITY PROTEIN: cathepsin D [K01379; EC 3.4.23.5]
  BAD (102931799): Bcl-2-antagonist of cell death [K02158]
  BCL2 (102941395): apoptosis regulator Bcl-2 [K02161]
  PIK3R2 (102933845): phosphoinositide-3-kinase regulatory subunit alpha/beta/delta [K02649]
  102941819: phosphoinositide-3-kinase regulatory subunit alpha/beta/delta [K02649]
  PIK3R1 (102945631): phosphoinositide-3-kinase regulatory subunit alpha/beta/delta [K02649]
  HRAS (102946454): GTPase HRas [K02833]
  UBA52 (102934743): ubiquitin-large subunit ribosomal protein L40e [K02927]
  RPS27A (102944786): ubiquitin-40S ribosomal protein S27a [K02977]
  TRAF6 (102938959): TNF receptor-associated factor 6 isoform X2 [K03175; EC 2.3.2.27]
  EIF2S1 (102935215): translation initiation factor 2 subunit 1 [K03237]
  102930962: cAMP-dependent protein kinase catalytic subunit alpha isoform X3 [K04345; EC 2.7.11.11]
  102937534: cAMP-dependent protein kinase catalytic subunit alpha-like [K04345; EC 2.7.11.11]
  102937758: cAMP-dependent protein kinase catalytic subunit alpha isoform X1 [K04345; EC 2.7.11.11]
  PRKACB (102943305): cAMP-dependent protein kinase catalytic subunit beta isoform X1 [K04345; EC 2.7.11.11]
  119564816: cAMP-dependent protein kinase catalytic subunit alpha-like isoform X2 [K04345; EC 2.7.11.11]
  RAF1 (102929883): RAF proto-oncogene serine/threonine-protein kinase isoform X1 [K04366; EC 2.7.11.1]
  MAP2K1 (102945547): dual specificity mitogen-activated protein kinase kinase 1 isoform X1 [K04368; EC 2.7.12.2]
  MAP2K2 (102931357): dual specificity mitogen-activated protein kinase kinase 2 [K04369; EC 2.7.12.2]
  MAPK3 (102932555): mitogen-activated protein kinase 3 isoform X1 [K04371; EC 2.7.11.24]
  MAPK1 (102942218): mitogen-activated protein kinase 1 isoform X1 [K04371; EC 2.7.11.24]
  PPP2CB (102945505): serine/threonine-protein phosphatase 2A catalytic subunit beta isoform isoform X1 [K04382; EC 3.1.3.16]
  PPP2CA (122461304): serine/threonine-protein phosphatase 2A catalytic subunit alpha isoform [K04382; EC 3.1.3.16]
  MAP3K7 (102936052): mitogen-activated protein kinase kinase kinase 7 isoform X1 [K04427; EC 2.7.11.25]
  MAPK10 (102932835): mitogen-activated protein kinase 10 isoform X4 [K04440; EC 2.7.11.24]
  MAPK9 (102934812): mitogen-activated protein kinase 9 isoform X4 [K04440; EC 2.7.11.24]
  MAPK8 (102935187): mitogen-activated protein kinase 8 isoform X1 [K04440; EC 2.7.11.24]
  AKT3 (102929975): RAC-gamma serine/threonine-protein kinase isoform X1 [K04456; EC 2.7.11.1]
  AKT1 (102939884): RAC-alpha serine/threonine-protein kinase isoform X2 [K04456; EC 2.7.11.1]
  AKT2 (102947630): RAC-beta serine/threonine-protein kinase [K04456; EC 2.7.11.1]
  INS (102935680): insulin [K04526]
  BCL2L1 (102942240): bcl-2-like protein 1 isoform X1 [K04570]
  RPS6KB2 (102932417): ribosomal protein S6 kinase beta-2 isoform X1 [K04688; EC 2.7.11.1]
  RPS6KB1 (102948337): ribosomal protein S6 kinase beta-1 isoform X1 [K04688; EC 2.7.11.1]
  CFLAR (102931806): CASP8 and FADD-like apoptosis regulator isoform X1 [K04724]
  ITPR1 (102941719): inositol 1,4,5-trisphosphate receptor type 1 isoform X2 [K04958]
  IGF1R (102941686): insulin-like growth factor 1 receptor isoform X1 [K05087; EC 2.7.10.1]
  TBK1 (102938424): serine/threonine-protein kinase TBK1 isoform X1 [K05410; EC 2.7.11.10]
  PRKCD (102945932): protein kinase C delta type isoform X1 [K06068; EC 2.7.11.13]
  PDPK1 (102946336): 3-phosphoinositide-dependent protein kinase 1 isoform X1 [K06276; EC 2.7.11.1]
  LAMP2 (102938624): lysosome-associated membrane glycoprotein 2 isoform X1 [K06528]
  LAMP1 (102939147): lysosome-associated membrane glycoprotein 1 isoform X1 [K06528]
  IRS2 (102934421): insulin receptor substrate 2 [K07187]
  IRS4 (102943497): insulin receptor substrate 2 [K07187]
  PRKAA2 (102940952): 5'-AMP-activated protein kinase catalytic subunit alpha-2 [K07198; EC 2.7.11.31]
  PRKAA1 (102944011): 5'-AMP-activated protein kinase catalytic subunit alpha-1 isoform X1 [K07198; EC 2.7.11.31]
  MTOR (102947284): serine\/threonine-protein kinase mTOR isoform X5 [K07203; EC 2.7.11.1]
  RPTOR (102940371): regulatory associated protein of mTOR [K07204]
  TSC1 (102939516): tuberous sclerosis 1 [K07206]
  TSC2 (102946461): tuberous sclerosis 2 [K07207]
  RHEB (102932877): Ras homolog enriched in brain [K07208]
  STK11 (102947941): serine/threonine-protein kinase STK11 isoform X2 [K07298; EC 2.7.11.1]
  CAMKK2 (102932730): calcium\/calmodulin-dependent protein kinase kinase 2 isoform X1 [K07359; EC 2.7.11.17]
  KRAS (102941364): GTPase KRas isoform X1 [K07827]
  102943017: GTPase KRas [K07827]
  RRAS2 (102946618): ras-related protein R-Ras2 isoform X2 [K07830]
  RRAS (119564937): ras-related protein R-Ras [K07830]
  MRAS (102944213): ras-related protein M-Ras [K07831]
  RAB1A (102937424): ras-related protein Rab-1A [K07874]
  102938716: ras-related protein Rab-1A [K07874]
  RAB7A (102945633): ras-related protein Rab-7a [K07897; EC 3.6.5.2]
  RAB7B (102931546): Ras-related protein Rab-7B [K07898]
  RAB8A (102930684): ras-related protein Rab-8A isoform X1 [K07901]
  RAB33B (114020176): ras-related protein Rab-33B [K07920]
  RAB39B (102941562): Ras-related protein Rab-39B [K07925]
  102948372: Ras-related protein Rab-39B [K07925]
  MLST8 (102941169): target of rapamycin complex subunit LST8 [K08266]
  HIF1A (102942025): hypoxia-inducible factor 1 alpha [K08268]
  ULK2 (102934546): serine\/threonine-protein kinase ULK2 isoform X1 [K08269; EC 2.7.11.1]
  DDIT4 (102940467): DNA-damage-inducible transcript 4 [K08270]
  ATG13 (102938061): autophagy-related protein 13 isoform X9 [K08331]
  PIK3R4 (102939377): phosphoinositide 3-kinase regulatory subunit 4 isoform X1 [K08333; EC 2.7.11.1]
  BECN1 (102935219): beclin-1 isoform X1 [K08334]
  ATG12 (102945931): ubiquitin-like protein ATG12 [K08336]
  ATG7 (102934466): ubiquitin-like modifier-activating enzyme ATG7 isoform X1 [K08337]
  ATG5 (102942544): autophagy protein 5 isoform X4 [K08339]
  102944349: gamma-aminobutyric acid receptor-associated protein-like 1 [K08341]
  GABARAPL2 (102946635): gamma-aminobutyric acid receptor-associated protein-like 2 isoform X1 [K08341]
  ATG4B (102930660): cysteine protease ATG4B isoform X1 [K08342; EC 3.4.22.-]
  ATG4D (102933774): cysteine protease ATG4D [K08342; EC 3.4.22.-]
  ATG4C (102934616): cysteine protease ATG4C isoform X1 [K08342; EC 3.4.22.-]
  ATG4A (102942010): cysteine protease ATG4A isoform X1 [K08342; EC 3.4.22.-]
  ATG3 (102941413): ubiquitin-like-conjugating enzyme ATG3 isoform X1 [K08343]
  STX7 (102941271): syntaxin-7 [K08488]
  STX17 (102933652): syntaxin 17 [K08491]
  SNAP29 (102942064): synaptosomal-associated protein 29 [K08509]
  VAMP8 (102931119): vesicle-associated membrane protein 8 [K08512]
  YKT6 (102929409): synaptobrevin homolog YKT6 [K08516]
  UBB (102935450): polyubiquitin-B [K08770]
  UBC (102943521): ubiquitin B/C [K08770]
  DAPK3 (102932262): death-associated protein kinase 3 [K08803; EC 2.7.11.1]
  DAPK2 (102934441): LOW QUALITY PROTEIN: death-associated protein kinase 2 [K08803; EC 2.7.11.1]
  DAPK1 (102934761): death-associated protein kinase 1 isoform X2 [K08803; EC 2.7.11.1]
  102939739: death-associated protein kinase 2 isoform X6 [K08803; EC 2.7.11.1]
  ERN2 (102931380): serine\/threonine-protein kinase\/endoribonuclease IRE2 isoform X1 [K08852; EC 2.7.11.1, 3.1.26.-]
  ERN1 (102933241): serine\/threonine-protein kinase\/endoribonuclease IRE1 isoform X1 [K08852; EC 2.7.11.1, 3.1.26.-]
  EIF2AK3 (102932471): eukaryotic translation initiation factor 2-alpha kinase 3 isoform X1 [K08860; EC 2.7.11.1]
  MAP1LC3C (102931150): microtubule-associated proteins 1A/1B light chain 3C [K10435]
  MAP1LC3A (102942591): microtubule-associated proteins 1A/1B light chain 3A [K10435]
  102943327: microtubule-associated proteins 1A/1B light chain 3C [K10435]
  MAP1LC3B (102945176): microtubule-associated proteins 1A/1B light chain 3B [K10435]
  102946118: microtubule-associated proteins 1A/1B light chain 3C isoform X2 [K10435]
  BIRC6 (102939825): LOW QUALITY PROTEIN: baculoviral IAP repeat-containing protein 6 [K10586; EC 2.3.2.23]
  HMGB1 (102935166): high mobility group protein B1 isoform X1 [K10802]
  SH3GLB1 (102946722): endophilin-B1 isoform X3 [K11248]
  TANK (102945095): TRAF family member-associated NF-kappa-B activator isoform X1 [K12650]
  SQSTM1 (102936852): sequestosome-1 isoform X4 [K14381]
  BNIP3 (102930755): BCL2/adenovirus E1B 19 kDa protein-interacting protein 3 [K15464]
  IRS1 (102945843): insulin receptor substrate 1 [K16172]
  119565054: insulin receptor substrate 1 [K16172]
  102931028: Ras-related GTP-binding protein A/B [K16185]
  RRAGC (102932769): Ras-related GTP-binding protein C/D [K16186]
  RRAGD (102937425): Ras-related GTP-binding protein C/D [K16186]
  EIF2AK4 (102930385): eIF-2-alpha kinase GCN2 isoform X1 [K16196; EC 2.7.11.1]
  RB1CC1 (102934121): RB1-inducible coiled-coil protein 1 isoform X4 [K17589]
  ZFYVE1 (102942141): zinc finger FYVE domain-containing protein 1 [K17603]
  IGBP1 (102933088): immunoglobulin-binding protein 1 [K17606]
  ATG10 (102944406): ubiquitin-like-conjugating enzyme ATG10 isoform X1 [K17888]
  ATG14 (102946516): beclin 1-associated autophagy-related key regulator [K17889]
  ATG16L1 (102935049): autophagy-related protein 16-1 isoform X2 [K17890]
  ATG2B (102935327): autophagy-related protein 2 homolog B isoform X1 [K17906]
  ATG2A (102936767): autophagy-related protein 2 homolog A isoform X1 [K17906]
  ATG9A (102933906): autophagy-related protein 9A [K17907]
  WIPI2 (102936050): WD repeat domain phosphoinositide-interacting protein 2 isoform X1 [K17908]
  WIPI1 (102939770): WD repeat domain phosphoinositide-interacting protein 1 isoform X1 [K17908]
  AMBRA1 (102938796): activating molecule in BECN1-regulated autophagy protein 1 isoform X1 [K17985]
  NBR1 (102946296): next to BRCA1 gene 1 protein isoform X1 [K17987]
  PRKCQ (102938526): protein kinase C theta type isoform X1 [K18052; EC 2.7.11.13]
  MTMR4 (102934887): myotubularin-related protein 4 isoform X1 [K18082; EC 3.1.3.48, 3.1.3.64, 3.1.3.95]
  MTMR3 (102945904): myotubularin-related protein 3 isoform X2 [K18082; EC 3.1.3.48, 3.1.3.64, 3.1.3.95]
  MTMR14 (102939454): myotubularin-related protein 14 isoform X1 [K18086; EC 3.1.3.64, 3.1.3.95]
  RUBCN (102937560): run domain Beclin-1 interacting and cysteine-rich containing protein [K19330]
  ATG101 (102936447): autophagy-related protein 101 [K19730]
  OPTN (102942587): optineurin [K19946]
  HMBS (102943285): vacuolar protein sorting-associated protein 11 [K20179]
  VPS11 (119563547): vacuolar protein sorting-associated protein 11 [K20179]
  VPS16 (102931097): vacuolar protein sorting-associated protein 16 [K20180]
  VPS18 (102940427): vacuolar protein sorting-associated protein 18 [K20181]
  VPS33A (102936036): vacuolar protein sorting-associated protein 33A [K20182]
  VPS39 (102947134): Vam6/Vps39-like protein vacuolar protein sorting-associated protein 39 [K20183]
  VPS41 (102939507): vacuolar protein sorting-associated protein 41 [K20184]
  DEPTOR (102941115): DEP domain-containing mTOR-interacting protein [K20402]
  102943048: DEP domain-containing mTOR-interacting protein [K20402]
  ATG16L2 (102947864): protein Atg16l2 isoform X1 [K20868]
  SUPT20H (102941533): transcription factor SPT20 homolog isoform X1 [K21245]
  NRBF2 (102941245): nuclear receptor-binding factor 2 [K21246]
  TP53INP2 (102933249): tumor protein p53-inducible nuclear protein 2 [K21247]
  VMP1 (102930265): vacuole membrane protein 1 [K21248]
  UVRAG (102930639): UV radiation resistance-associated gene protein [K21249]
  TAX1BP1 (102934157): tax1-binding protein 1 isoform X1 [K21347]
  CALCOCO2 (102940235): calcium-binding and coiled-coil domain-containing protein 2 isoform X1 [K21348]
  ULK1 (102945384): serine\/threonine-protein kinase ULK1 isoform X3 [K21357; EC 2.7.11.1]
  WDFY3 (102944907): WD repeat and FYVE domain-containing protein 3 [K22262]
  WDR45 (102933457): WD repeat-containing protein 45 [K22991]
  WDR45B (102934888): WD repeat-containing protein 45 [K22991]
  PLEKHM1 (102938953): pleckstrin homology domain-containing family M member 1 [K23282]
  C9orf72 (102933739): guanine nucleotide exchange protein C9orf72 [K23609]
  WDR41 (102930001): WD repeat-containing protein 41 [K23610]
  SMCR8 (102942739): guanine nucleotide exchange protein SMCR8 [K23611]
  EPG5 (102945386): ectopic P granules protein 5 [K23883]
  GORASP1 (102932204): Golgi reassembly-stacking protein [K26797]
  GORASP2 (102938086): Golgi reassembly-stacking protein [K26797]
